Cellular respiration > oxidative phosphorylation > cytochrome c oxidase complex > core components > component COX5c
Daucus carota, MapMan bin assignment (PLAZA 5.0)

Identifier: 2.4.5.1.5
Parent bin: Cellular respiration > oxidative phosphorylation > cytochrome c oxidase complex > core components

Genes assigned to this bin (4):
DCAR_002894, DCAR_012353, DCAR_021711, DCAR_018297
